XMP biosynthesis via de novo pathway in Peribacillus loiseleuriae

Class: Purine metabolism. Proteins placed by automatic annotation (unreviewed entries).

Sub-pathway: XMP from IMP
Step 1 of 1: IMP dehydrogenase (EC 1.1.1.205). Genes: guaB (AC625_00015, A0A0K9GNG4)
  IMP + NAD(+) + H2O = XMP + NADH + H(+) [RHEA:11708]
